Organism: Brassica oleracea
Source: MapMan bin assignment (PLAZA 5.0)

Component (1):
BolC3t13941H

MapMan bin: Cell cycle organisation > mitosis and meiosis > meiotic recombination > DNA strand exchange > RAD51c-XRCC3 accessory DSB repair heterodimer
Identifier: 13.3.5.4.3
Parent bin: Cell cycle organisation > mitosis and meiosis > meiotic recombination > DNA strand exchange
Child terms with annotated genes: Cell cycle organisation > mitosis and meiosis > meiotic recombination > DNA strand exchange > RAD51c-XRCC3 accessory DSB repair heterodimer > component XRCC3 (1)
